Solute transport > channels > MIP family > tonoplast intrinsic protein (TIP)
Saccharum spontaneum, MapMan bin assignment (PLAZA 5.0)

Identifier: 24.3.1.3
Parent bin: Solute transport > channels > MIP family

Genes assigned to this bin (35):
- Sspon.01G0000670-1P
- Sspon.05G0031880-2D
- Sspon.05G0031880-1C
- Sspon.03G0024890-1A
- Sspon.01G0020150-1A
- Sspon.07G0010790-1A
- Sspon.03G0024890-2B
- Sspon.07G0010790-4D
- Sspon.04G0006900-2C
- Sspon.03G0025630-2C
- Sspon.01G0020150-4D
- Sspon.01G0002730-3C
- Sspon.03G0025630-3D
- Sspon.01G0000670-1A
- Sspon.01G0000670-3C
- Sspon.04G0006900-1T
- Sspon.01G0020150-3C
- Sspon.08G0026670-1C
- Sspon.03G0025630-1B
- Sspon.07G0010790-3C
- Sspon.01G0000670-2B
- Sspon.01G0002730-4D
- Sspon.08G0026670-1P
- Sspon.01G0002730-2B
- Sspon.01G0002730-1A
- Sspon.01G0020150-2B
- Sspon.07G0010790-1P
- Sspon.03G0024880-3C
- Sspon.07G0010790-2B
- Sspon.03G0024880-1A
- Sspon.05G0024410-2C
- Sspon.04G0006900-3D
- Sspon.05G0024410-3D
- Sspon.03G0024880-4D
- Sspon.04G0006900-1A
